L-leucine biosynthesis in Caulobacter zeae

Class: Amino-acid biosynthesis. Proteins placed by automatic annotation (unreviewed entries).

Sub-pathway: L-leucine from 3-methyl-2-oxobutanoate
Step 1 of 4: 2-isopropylmalate synthase (EC 2.3.3.13). Genes: leuA (SGCZBJ_02885, A0A2N5DQR5)
  3-methyl-2-oxobutanoate + acetyl-CoA + H2O = (2S)-2-isopropylmalate + CoA + H(+) [RHEA:21524]
Step 2 of 4: 3-isopropylmalate dehydratase (EC 4.2.1.33). Genes: leuC (SGCZBJ_13350, A0A2N5DDW8), leuD (SGCZBJ_13345, A0A2N5DDX2), leuD (SGCZBJ_09520, A0A2N5DKI0)
  (2R,3S)-3-isopropylmalate = (2S)-2-isopropylmalate [RHEA:32287]
Step 3 of 4: 3-isopropylmalate dehydrogenase (EC 1.1.1.85). Genes: leuB (SGCZBJ_13335, A0A2N5DDW5)
  (2R,3S)-3-isopropylmalate + NAD(+) = 4-methyl-2-oxopentanoate + CO2 + NADH [RHEA:32271]
Step 4 of 4: branched-chain-amino-acid transaminase (EC 2.6.1.42). Genes: ilvE (SGCZBJ_04430, A0A2N5DQH3)
  L-leucine + 2-oxoglutarate = 4-methyl-2-oxopentanoate + L-glutamate [RHEA:18321]
  L-valine + 2-oxoglutarate = 3-methyl-2-oxobutanoate + L-glutamate [RHEA:24813]
  L-isoleucine + 2-oxoglutarate = (S)-3-methyl-2-oxopentanoate + L-glutamate [RHEA:24801]
